L-kynurenine degradation in Planotetraspora kaengkrachanensis

Class: Amino-acid degradation. Proteins placed by automatic annotation (unreviewed entries).

Sub-pathway: L-alanine and anthranilate from L-kynurenine
Step 1 of 1: kynureninase (EC 3.7.1.3). Genes: kynU_1 (Pka01_07090, A0A8J3PPZ3)
  L-kynurenine + H2O = anthranilate + L-alanine + H(+) [RHEA:16813]
  3-hydroxy-L-kynurenine + H2O = 3-hydroxyanthranilate + L-alanine + H(+) [RHEA:25143]
Step 1 of 1: kynureninase (EC 3.7.1.3). Genes: kynU_2 (Pka01_67640, A0A8J3VAW6)
  3-hydroxy-L-kynurenine + H2O = 3-hydroxyanthranilate + L-alanine + H(+) [RHEA:25143]
  L-kynurenine + H2O = anthranilate + L-alanine + H(+) [RHEA:16813]
